One subsystem of 16bestgem Ascophyllum nodosum MALE, a genome-scale metabolic model of Ascophyllum nodosum: 3 reactions and 34 genes.

- ATP + AMP <=> 2 ADP in the cytosol. ATP:AMP phosphotransferase, encoded by (A_nodosum_M_contig416_26_856) or (A_nodosum_M_contig7638_1_1 and A_nodosum_M_contig3344_9_1 and A_nodosum_M_contig1419_17_1 and A_nodosum_M_contig2434_1_1) or (A_nodosum_M_contig5043_7_1 and A_nodosum_M_contig311_4_2) or (A_nodosum_M_contig445_1_4) or (A_nodosum_M_contig189_37_3) or (A_nodosum_M_contig3060_5_1) or (A_nodosum_M_contig809_17_1) or (A_nodosum_M_contig385_8_1) or (A_nodosum_M_contig1683_12_1) or (A_nodosum_M_contig767_14_1) or (A_nodosum_M_contig192_8_4) or (A_nodosum_M_contig2043_2_1) or (A_nodosum_M_contig3344_9_1) or (A_nodosum_M_contig1052_13_26) or (A_nodosum_M_contig10_87_1) or (A_nodosum_M_contig311_4_2) or (A_nodosum_M_contig289_5_3) or (A_nodosum_M_contig254_26_46) or (A_nodosum_M_contig94_33_13) or (A_nodosum_M_contig578_41_2) or (A_nodosum_M_contig7638_1_1 and A_nodosum_M_contig1419_17_1 and A_nodosum_M_contig2434_1_1) or (A_nodosum_M_contig740_23_1) or (A_nodosum_M_contig126_12_5) or (A_nodosum_M_contig6_15_3) or (A_nodosum_M_contig24_89_1).
- IMP + L-aspartate + GTP => N6-(1,2-dicarboxyethyl)AMP + phosphate + GDP + 2 H+ in the cytosol. IMP:L-aspartate ligase (GDP-forming), encoded by A_nodosum_M_contig836_31_1 and A_nodosum_M_contig7805_1_2.
- N6-(1,2-dicarboxyethyl)AMP => AMP + fumarate in the cytosol. N6-(1,2-Dicarboxyethyl)AMP AMP-lyase, encoded by (A_nodosum_M_contig419_22_1) or (A_nodosum_M_contig419_11_1) or (A_nodosum_M_contig8227_1_2) or (A_nodosum_M_contig419_13_1 and A_nodosum_M_contig419_19_1 and A_nodosum_M_contig419_22_1 and A_nodosum_M_contig419_21_1) or (A_nodosum_M_contig419_13_1 and A_nodosum_M_contig419_21_1).

Subsystem: adenosine ribonucleotides de novo biosynthesis